CDP-diacylglycerol biosynthesis in Natranaerobius thermophilus JW/NM-WN-LF

Class: Phospholipid metabolism. Proteins placed by automatic annotation (unreviewed entries).

Sub-pathway: CDP-diacylglycerol from sn-glycerol 3-phosphate
Step 3 of 3: phosphatidate cytidylyltransferase (EC 2.7.7.41). Genes: Nther_1434 (B2A387)
  a 1,2-diacyl-sn-glycero-3-phosphate + CTP + H(+) = a CDP-1,2-diacyl-sn-glycerol + diphosphate [RHEA:16229]
